Cholesterol biosynthesis II (via 24,25-dihydrolanosterol)

Organism: Oryza rufipogon
Source: Plant Reactome R-ORU-1119286; GO: obsolete cholesterol biosynthetic process via 24,25-dihydrolanosterol (GO:0033488)

Inferred computationally, by protein orthology, from the curated rice pathway; names of forms and residue numbers follow that pathway's proteins.

Part of: Fatty acid and lipid metabolism

Steps, following the curated links (steps without a link are placed after those that make their inputs):

Reaction 1: 4,4-dimethyl-5alpha-cholesta-8-en-3-beta-ol+O2+NAD(P)H->4alpha-hydroxymethyl-4beta-methyl-5alpha-cholesta-8-en-3beta-ol+H2O+NAD(P)+
Inputs: 4,4-dimethyl-5alpha-cholesta-8-en-3-beta-ol + O2 + NAD(P)H
Outputs: 4alpha-hydroxymethyl-4beta-methyl-5alpha-cholesta-8-en-3beta-ol + H2O + NAD(P)+
Location: cytosol
Enzyme or catalyst: Methylsterol monooxygenase, C-4 methylsterol oxidase activity (EC 1.14.18.9)
Where:
  NAD(P)H = any of NADH, NADPH
  NAD(P)+ = any of NAD+, NADP+
  Methylsterol monooxygenase = any of ORUFI11G25680, ORUFI07G00160
Next: step 2

Reaction 2: 4alpha-hydroxymethyl-4beta-methyl-5alpha-cholesta-8-en-3beta-ol+O2+NAD(P)H->4alpha-formyl-4beta-methyl-5alpha-cholesta-8-en-3beta-ol+H2O+NAD(P)+
Inputs: 4alpha-hydroxymethyl-4beta-methyl-5alpha-cholesta-8-en-3beta-ol + O2 + NAD(P)H
Outputs: 4alpha-formyl-4beta-methyl-5alpha-cholesta-8-en-3beta-ol + H2O + NAD(P)+
Location: cytosol
Enzyme or catalyst: Methylsterol monooxygenase, C-4 methylsterol oxidase activity (EC 1.14.18.9)
Next: step 3

Reaction 3: 4alpha-formyl-4beta-methyl-5alpha-cholesta-8-en-3beta-ol+O2+NAD(P)H->4alpha-carboxy-4beta-methyl-5alpha-cholesta-8-en-3beta-ol+H2O+NAD(P)+
Inputs: 4alpha-formyl-4beta-methyl-5alpha-cholesta-8-en-3beta-ol + O2 + NAD(P)H
Outputs: 4alpha-carboxy-4beta-methyl-5alpha-cholesta-8-en-3beta-ol + H2O + NAD(P)+
Location: cytosol
Enzyme or catalyst: Methylsterol monooxygenase, C-4 methylsterol oxidase activity (EC 1.14.18.9)

Reaction 4: 4alpha-methyl-cholesta-8-enol+O2+NAD(P)H->4alpha-hydroxymethyl-5alpha-cholesta-8-en-3beta-ol+H2O+NAD(P)+
Inputs: 4alpha-methyl-cholesta-8-enol + O2 + NAD(P)H
Outputs: 4alpha-hydroxymethyl-5alpha-cholesta-8-en-3beta-ol + H2O + NAD(P)+
Location: cytosol
Enzyme or catalyst: Methylsterol monooxygenase, C-4 methylsterol oxidase activity (EC 1.14.18.9)
Next: step 5

Reaction 5: 4alpha-hydroxymethyl-5alpha-cholesta-8-en-3beta-ol+O2+NAD(P)H->4alpha-formyl-5alpha-cholesta-8-en-3beta-ol+H2O+NAD(P)+
Inputs: 4alpha-hydroxymethyl-5alpha-cholesta-8-en-3beta-ol + O2 + NAD(P)H
Outputs: 4alpha-formyl-5alpha-cholesta-8-en-3beta-ol + H2O + NAD(P)+
Location: cytosol
Enzyme or catalyst: Methylsterol monooxygenase, C-4 methylsterol oxidase activity (EC 1.14.18.9)
Next: step 6

Reaction 6: 4alpha-formyl-5alpha-cholesta-8-en-3beta-ol+O2+NAD(P)H->4alpha-carboxy-5alpha-cholesta-8-en-3beta-ol+H2O+NAD(P)+
Inputs: 4alpha-formyl-5alpha-cholesta-8-en-3beta-ol + O2 + NAD(P)H
Outputs: 4alpha-carboxy-5alpha-cholesta-8-en-3beta-ol + H2O + NAD(P)+
Location: cytosol
Enzyme or catalyst: Methylsterol monooxygenase, C-4 methylsterol oxidase activity (EC 1.14.18.9)

Reaction 7: Farnesyl-diphosphate farnesyltransferase
Inputs: FAPP
Outputs: PPi + PSQPP
Location: cytosol
Enzyme or catalyst: Squalene synthase, obsolete farnesyl-diphosphate farnesyltransferase activity (EC 2.5.1.21)
Where:
  FAPP = 2-trans,6-trans-farnesyl diphosphate(3-)
  PSQPP = presqualene diphosphate
  Squalene synthase = any of ORUFI07G06410, ORUFI03G39610
Next: step 8

Reaction 8: presqualene diphosphate+NAD(P)H->squalene+NAD(P)++diphosphate
Inputs: PSQPP + NAD(P)H
Outputs: SQNE + NAD(P)+ + PPi
Location: cytosol
Enzyme or catalyst: Squalene synthase, obsolete farnesyl-diphosphate farnesyltransferase activity (EC 2.5.1.21)
Where:
  SQNE = squalene

Reaction 9: zymostenol->lathosterol
Inputs: ZSOL
Outputs: lathosterol
Location: cytosol
Enzyme or catalyst: ORUFI01G00230, cholestenol delta-isomerase activity (EC 5.3.3.5)
Where:
  ZSOL = zymosterol
  lathosterol = 5alpha-cholest-7-en-3beta-ol

Participating genes (5): ORUFI01G00230, ORUFI03G39610, ORUFI07G00160, ORUFI07G06410, ORUFI11G25680